Pentose and glucuronate interconversion in Altererythrobacter lutimaris

Class: Carbohydrate metabolism. Proteins placed by automatic annotation (unreviewed entries).

Member: glucuronate isomerase (EC 5.3.1.12). Genes: uxaC (HUO12_05515, A0A850HAT3)
  D-glucuronate = D-fructuronate [RHEA:13049]
  aldehydo-D-galacturonate = keto-D-tagaturonate [RHEA:27702]
Member: mannonate dehydratase (EC 4.2.1.8). Genes: HUO12_05510 (A0A850H572)
  D-mannonate = 2-dehydro-3-deoxy-D-gluconate + H2O [RHEA:20097]
